CTP biosynthesis via de novo pathway in Aspergillus fijiensis CBS 313.89

Class: Pyrimidine metabolism. Proteins placed by automatic annotation (unreviewed entries).

Sub-pathway: CTP from UDP
Step 2 of 2: CTP synthase (glutamine hydrolyzing) (EC 6.3.4.2). Genes: BO72DRAFT_446007 (A0A8G1RVW2)
  UTP + L-glutamine + ATP + H2O = CTP + L-glutamate + ADP + phosphate + 2 H(+) [RHEA:26426]
